Fatty acid biosynthesis in Caenorhabditis tropicalis

Class: Lipid metabolism. Proteins placed by automatic annotation (unreviewed entries).

Member: very-long-chain (3R)-3-hydroxyacyl-CoA dehydratase (EC 4.2.1.134). Genes: A0A1I7TFN0, A0A1I7TWS0
  a very-long-chain (3R)-3-hydroxyacyl-CoA = a very-long-chain (2E)-enoyl-CoA + H2O [RHEA:45812]
Other members. Genes: A0A1I7T189, A0A1I7T3V7, A0A1I7T3V9, A0A1I7TCI2, A0A1I7TH06, A0A1I7TH07, A0A1I7TH08, A0A1I7TJV4, A0A1I7TJV5, A0A1I7TKF7, A0A1I7UDG0, A0A1I7UHJ9, A0A1I7V0C8, A0A1I7V4N5
